Glycerol degradation via glycerol kinase pathway in Thomasclavelia ramosa DSM 1402

Class: Polyol metabolism. Proteins placed by automatic annotation (unreviewed entries).

Sub-pathway: sn-glycerol 3-phosphate from glycerol
Step 1 of 1: glycerol kinase (EC 2.7.1.30). Genes: glpK (CLORAM_01034, B0N3L6)
  glycerol + ATP = sn-glycerol 3-phosphate + ADP + H(+) [RHEA:21644]
